# GRMZM2G034638 targets

Organism: Zea mays
Source: PlantRegMap
Method: promoter scan with the factor's binding motif, no further support

Genes with the motif in their promoter (891):
AC148167.6_FG001, AC183888.4_FG006, AC185256.3_FG003, AC185422.3_FG005, AC185487.4_FG001, AC186404.3_FG002, AC186613.4_FG003, AC186656.4_FG012, AC186691.4_FG006, AC187460.4_FG002, AC188735.3_FG001, AC188838.3_FG005, AC189056.3_FG001, AC190693.1_FG009, AC192330.1_FG004, AC194705.3_FG004, AC195347.4_FG004, AC195348.3_FG004, AC196090.3_FG006, AC196779.3_FG003, AC197029.3_FG001, AC197124.3_FG002, AC197376.3_FG001, AC197699.3_FG010, AC198743.3_FG008,
AC199005.2_FG003, AC199492.3_FG001, AC199524.3_FG002, AC199777.3_FG001, AC200171.2_FG001, AC200565.4_FG001, AC202534.2_FG007, AC203531.3_FG002, AC203804.4_FG008, AC203972.3_FG003, AC203989.4_FG001, AC204088.3_FG010, AC204687.3_FG001, AC204845.3_FG008, AC205154.3_FG001, AC205173.3_FG001, AC206156.3_FG003, AC206969.3_FG001, AC208915.3_FG010, AC209208.3_FG002, AC209257.4_FG003, AC209723.3_FG004, AC209755.3_FG001, AC210204.3_FG002, AC211175.3_FG006,
AC212189.3_FG003, AC212576.4_FG001, AC212823.4_FG003, AC212979.2_FG006, AC213431.4_FG002, AC214485.3_FG004, AC214635.3_FG005, AC216067.3_FG002, AC217415.3_FG004, AC217901.3_FG004, AC217947.4_FG002, AC217977.3_FG003, AC225147.4_FG003, AC225555.3_FG005, AC231425.1_FG006, AC233872.1_FG003, AC233885.1_FG001, AC233888.1_FG002, AC233956.1_FG002, AC234185.1_FG004, aoc2, CNR7, COAC2, dhar1, GRMZM2G000014,
GRMZM2G000092, GRMZM2G000219, GRMZM2G000615, GRMZM2G001084, GRMZM2G001200, GRMZM2G002023, GRMZM2G002227, GRMZM2G002276, GRMZM2G002879, GRMZM2G003506, GRMZM2G003563, GRMZM2G003718, GRMZM2G003883, GRMZM2G004349, GRMZM2G004414, GRMZM2G004483, GRMZM2G004572, GRMZM2G004694, GRMZM2G005028, GRMZM2G005444, GRMZM2G005480, GRMZM2G006130, GRMZM2G006480, GRMZM2G006732, GRMZM2G006780,
GRMZM2G007475, GRMZM2G007555, GRMZM2G007953, GRMZM2G008159, GRMZM2G008714, GRMZM2G008764, GRMZM2G009048, GRMZM2G009304, GRMZM2G009387, GRMZM2G009683, GRMZM2G010494, GRMZM2G011878, GRMZM2G011932, GRMZM2G012229, GRMZM2G012863, GRMZM2G013128, GRMZM2G013191, GRMZM2G013378, GRMZM2G013398, GRMZM2G013593, GRMZM2G014119, GRMZM2G014233, GRMZM2G014836, GRMZM2G015136, GRMZM2G015886,
GRMZM2G015955, GRMZM2G016370, GRMZM2G016649, GRMZM2G016997, GRMZM2G017142, GRMZM2G017145, GRMZM2G017257, GRMZM2G017419, GRMZM2G017536, GRMZM2G017671, GRMZM2G017982, GRMZM2G018044, GRMZM2G018487, GRMZM2G018837, GRMZM2G019361, GRMZM2G019586, GRMZM2G020016, GRMZM2G020196, GRMZM2G020409, GRMZM2G020548, GRMZM2G020840, GRMZM2G020940, GRMZM2G022711, GRMZM2G022866, GRMZM2G024155,
GRMZM2G024312, GRMZM2G024533, GRMZM2G025281, GRMZM2G026176, GRMZM2G026962, GRMZM2G027856, GRMZM2G028758, GRMZM2G029087, GRMZM2G029219, GRMZM2G029243, GRMZM2G029641, GRMZM2G030955, GRMZM2G031125, GRMZM2G031528, GRMZM2G031993, GRMZM2G032214, GRMZM2G032339, GRMZM2G032628, GRMZM2G033022, GRMZM2G033641, GRMZM2G033828, GRMZM2G034410, GRMZM2G034442, GRMZM2G034724, GRMZM2G035131,
GRMZM2G035790, GRMZM2G036092, GRMZM2G037135, GRMZM2G037140, GRMZM2G037923, GRMZM2G037926, GRMZM2G038183, GRMZM2G038622, GRMZM2G038722, GRMZM2G038898, GRMZM2G039212, GRMZM2G039263, GRMZM2G039505, GRMZM2G039532, GRMZM2G039538, GRMZM2G039983, GRMZM2G040098, GRMZM2G040743, GRMZM2G041125, GRMZM2G042364, GRMZM2G042582, GRMZM2G042895, GRMZM2G042992, GRMZM2G043348, GRMZM2G043470,
GRMZM2G043636, GRMZM2G043749, GRMZM2G044440, GRMZM2G044527, GRMZM2G045067, GRMZM2G045109, GRMZM2G045154, GRMZM2G045314, GRMZM2G046024, GRMZM2G046264, GRMZM2G047894, GRMZM2G047905, GRMZM2G048335, GRMZM2G048800, GRMZM2G048850, GRMZM2G049190, GRMZM2G049888, GRMZM2G050137, GRMZM2G050286, GRMZM2G050912, GRMZM2G051753, GRMZM2G052277, GRMZM2G052479, GRMZM2G052667, GRMZM2G053019,
GRMZM2G053317, GRMZM2G053514, GRMZM2G053713, GRMZM2G053991, GRMZM2G054123, GRMZM2G054233, GRMZM2G054481, GRMZM2G055018, GRMZM2G055037, GRMZM2G055238, GRMZM2G055960, GRMZM2G056093, GRMZM2G056252, GRMZM2G056989, GRMZM2G057057, GRMZM2G057408, GRMZM2G057466, GRMZM2G057509, GRMZM2G057525, GRMZM2G057753, GRMZM2G058481, GRMZM2G059073, GRMZM2G059392, GRMZM2G060061, GRMZM2G060079,
GRMZM2G060163, GRMZM2G061135, GRMZM2G061728, GRMZM2G062129, GRMZM2G062591, GRMZM2G063737, GRMZM2G063931, GRMZM2G064255, GRMZM2G064914, GRMZM2G065088, GRMZM2G065227, GRMZM2G066950, GRMZM2G067036, GRMZM2G067370, GRMZM2G067371, GRMZM2G068117, GRMZM2G068665, GRMZM2G069670, GRMZM2G069694, GRMZM2G070761, GRMZM2G072274, GRMZM2G072339, GRMZM2G073258, GRMZM2G073814, GRMZM2G074138,
GRMZM2G074438, GRMZM2G074505, GRMZM2G074648, GRMZM2G075002, GRMZM2G075023, GRMZM2G075562, GRMZM2G076683, GRMZM2G076827, GRMZM2G076950, GRMZM2G076951, GRMZM2G077299, GRMZM2G077307, GRMZM2G077436, GRMZM2G077495, GRMZM2G077562, GRMZM2G077863, GRMZM2G078368, GRMZM2G078641, GRMZM2G078650, GRMZM2G078820, GRMZM2G079348, GRMZM2G079625, GRMZM2G079645, GRMZM2G080034, GRMZM2G080497,
GRMZM2G080499, GRMZM2G080507, GRMZM2G080565, GRMZM2G081441, GRMZM2G081626, GRMZM2G081652, GRMZM2G082222, GRMZM2G082646, GRMZM2G082855, GRMZM2G082886, GRMZM2G082964, GRMZM2G084819, GRMZM2G085189, GRMZM2G085361, GRMZM2G086163, GRMZM2G086190, GRMZM2G086243, GRMZM2G086430, GRMZM2G087243, GRMZM2G087254, GRMZM2G087462, GRMZM2G088235, GRMZM2G088361, GRMZM2G089282, GRMZM2G089736,
GRMZM2G089962, GRMZM2G090087, GRMZM2G090338, GRMZM2G090718, GRMZM2G091235, GRMZM2G092296, GRMZM2G092391, GRMZM2G092752, GRMZM2G092981, GRMZM2G093197, GRMZM2G093503, GRMZM2G093815, GRMZM2G094077, GRMZM2G094081, GRMZM2G095141, GRMZM2G095873, GRMZM2G096020, GRMZM2G097406, GRMZM2G098335, GRMZM2G098397, GRMZM2G098637, GRMZM2G098696, GRMZM2G098800, GRMZM2G098819, GRMZM2G099413,
GRMZM2G099481, GRMZM2G099542, GRMZM2G099980, GRMZM2G100229, GRMZM2G101116, GRMZM2G101438, GRMZM2G101463, GRMZM2G101754, GRMZM2G101769, GRMZM2G102497, GRMZM2G102499, GRMZM2G102790, GRMZM2G103445, GRMZM2G104024, GRMZM2G104325, GRMZM2G104484, GRMZM2G104542, GRMZM2G104549, GRMZM2G104632, GRMZM2G104638, GRMZM2G104658, GRMZM2G104876, GRMZM2G104942, GRMZM2G105140, GRMZM2G105368,
GRMZM2G105438, GRMZM2G105770, GRMZM2G105901, GRMZM2G106363, GRMZM2G106647, GRMZM2G106653, GRMZM2G106790, GRMZM2G107101, GRMZM2G107121, GRMZM2G107818, GRMZM2G108166, GRMZM2G108904, GRMZM2G109299, GRMZM2G109354, GRMZM2G109509, GRMZM2G109674, GRMZM2G109881, GRMZM2G111396, GRMZM2G111411, GRMZM2G112198, GRMZM2G112756, GRMZM2G112793, GRMZM2G113135, GRMZM2G113532, GRMZM2G113911,
GRMZM2G113917, GRMZM2G114044, GRMZM2G114394, GRMZM2G114707, GRMZM2G114873, GRMZM2G115762, GRMZM2G115825, GRMZM2G116142, GRMZM2G116273, GRMZM2G116376, GRMZM2G117228, GRMZM2G117984, GRMZM2G119219, GRMZM2G119397, GRMZM2G119426, GRMZM2G119494, GRMZM2G119778, GRMZM2G119930, GRMZM2G120320, GRMZM2G120619, GRMZM2G120954, GRMZM2G120962, GRMZM2G121200, GRMZM2G121223, GRMZM2G121514,
GRMZM2G121543, GRMZM2G121612, GRMZM2G121868, GRMZM2G122053, GRMZM2G122614, GRMZM2G123328, GRMZM2G123604, GRMZM2G123667, GRMZM2G124254, GRMZM2G124371, GRMZM2G124715, GRMZM2G124809, GRMZM2G125095, GRMZM2G125544, GRMZM2G125635, GRMZM2G127040, GRMZM2G127374, GRMZM2G127857, GRMZM2G128012, GRMZM2G128160, GRMZM2G128800, GRMZM2G129065, GRMZM2G129243, GRMZM2G129302, GRMZM2G129597,
GRMZM2G130232, GRMZM2G131907, GRMZM2G131957, GRMZM2G132184, GRMZM2G132655, GRMZM2G133189, GRMZM2G133396, GRMZM2G133398, GRMZM2G133943, GRMZM2G134047, GRMZM2G134234, GRMZM2G134863, GRMZM2G134976, GRMZM2G135002, GRMZM2G135039, GRMZM2G135195, GRMZM2G135501, GRMZM2G135746, GRMZM2G136178, GRMZM2G136662, GRMZM2G137546, GRMZM2G138060, GRMZM2G138342, GRMZM2G138382, GRMZM2G138896,
GRMZM2G139324, GRMZM2G139874, GRMZM2G140689, GRMZM2G141382, GRMZM2G141762, GRMZM2G141940, GRMZM2G142039, GRMZM2G142249, GRMZM2G142443, GRMZM2G142667, GRMZM2G143202, GRMZM2G143244, GRMZM2G143246, GRMZM2G143625, GRMZM2G144042, GRMZM2G144606, GRMZM2G144982, GRMZM2G145041, GRMZM2G145123, GRMZM2G145788, GRMZM2G146047, GRMZM2G146173, GRMZM2G146449, GRMZM2G146951, GRMZM2G147268,
GRMZM2G147560, GRMZM2G147880, GRMZM2G148333, GRMZM2G148492, GRMZM2G148693, GRMZM2G148810, GRMZM2G148908, GRMZM2G149130, GRMZM2G149347, GRMZM2G149480, GRMZM2G149683, GRMZM2G149786, GRMZM2G149865, GRMZM2G150024, GRMZM2G150217, GRMZM2G150337, GRMZM2G150478, GRMZM2G150521, GRMZM2G150524, GRMZM2G150543, GRMZM2G150616, GRMZM2G150806, GRMZM2G150859, GRMZM2G151397, GRMZM2G152000,
GRMZM2G152007, GRMZM2G152156, GRMZM2G152179, GRMZM2G152477, GRMZM2G152921, GRMZM2G153103, GRMZM2G153438, GRMZM2G154156, GRMZM2G154496, GRMZM2G154946, GRMZM2G156019, GRMZM2G156415, GRMZM2G157621, GRMZM2G158261, GRMZM2G158526, GRMZM2G159119, GRMZM2G159581, GRMZM2G160606, GRMZM2G160862, GRMZM2G161335, GRMZM2G161658, GRMZM2G162246, GRMZM2G162788, GRMZM2G162977, GRMZM2G163159,
GRMZM2G163912, GRMZM2G164265, GRMZM2G164358, GRMZM2G164378, GRMZM2G164538, GRMZM2G164759, GRMZM2G164909, GRMZM2G165005, GRMZM2G165060, GRMZM2G165083, GRMZM2G165129, GRMZM2G165461, GRMZM2G166658, GRMZM2G166897, GRMZM2G167794, GRMZM2G167892, GRMZM2G168079, GRMZM2G168365, GRMZM2G168476, GRMZM2G168499, GRMZM2G168519, GRMZM2G168618, GRMZM2G168681, GRMZM2G168762, GRMZM2G168791,
GRMZM2G168976, GRMZM2G169121, GRMZM2G169788, GRMZM2G170167, GRMZM2G170826, GRMZM2G171080, GRMZM2G171311, GRMZM2G171317, GRMZM2G171559, GRMZM2G173377, GRMZM2G173472, GRMZM2G173911, GRMZM2G174149, GRMZM2G174736, GRMZM2G175642, GRMZM2G175860, GRMZM2G176542, GRMZM2G176912, GRMZM2G177273, GRMZM2G178025, GRMZM2G178558, GRMZM2G178803, GRMZM2G179325, GRMZM2G179827, GRMZM2G179848,
GRMZM2G180060, GRMZM2G180419, GRMZM2G300801, GRMZM2G301089, GRMZM2G301387, GRMZM2G301803, GRMZM2G301805, GRMZM2G302563, GRMZM2G303865, GRMZM2G304091, GRMZM2G306105, GRMZM2G308944, GRMZM2G309368, GRMZM2G309731, GRMZM2G310362, GRMZM2G311465, GRMZM2G311898, GRMZM2G312838, GRMZM2G315140, GRMZM2G315176, GRMZM2G315902, GRMZM2G318180, GRMZM2G318213, GRMZM2G318681, GRMZM2G318849,
GRMZM2G318860, GRMZM2G319057, GRMZM2G320799, GRMZM2G320949, GRMZM2G321121, GRMZM2G321747, GRMZM2G322024, GRMZM2G324157, GRMZM2G324248, GRMZM2G324378, GRMZM2G324507, GRMZM2G327655, GRMZM2G328374, GRMZM2G330024, GRMZM2G330159, GRMZM2G330384, GRMZM2G331253, GRMZM2G331474, GRMZM2G333049, GRMZM2G335978, GRMZM2G337190, GRMZM2G337191, GRMZM2G337514, GRMZM2G338631, GRMZM2G339151,
GRMZM2G340130, GRMZM2G344634, GRMZM2G346132, GRMZM2G347043, GRMZM2G347280, GRMZM2G348301, GRMZM2G349243, GRMZM2G351382, GRMZM2G352798, GRMZM2G352891, GRMZM2G352915, GRMZM2G353301, GRMZM2G355233, GRMZM2G356439, GRMZM2G359559, GRMZM2G361398, GRMZM2G361842, GRMZM2G362764, GRMZM2G364982, GRMZM2G365035, GRMZM2G365888, GRMZM2G369607, GRMZM2G370905, GRMZM2G371079, GRMZM2G374169,
GRMZM2G374248, GRMZM2G375675, GRMZM2G376085, GRMZM2G376595, GRMZM2G376727, GRMZM2G377641, GRMZM2G378607, GRMZM2G378762, GRMZM2G384128, GRMZM2G385705, GRMZM2G386273, GRMZM2G386525, GRMZM2G386582, GRMZM2G390160, GRMZM2G391487, GRMZM2G391833, GRMZM2G391936, GRMZM2G392177, GRMZM2G392320, GRMZM2G393337, GRMZM2G394123, GRMZM2G395749, GRMZM2G396553, GRMZM2G397247, GRMZM2G398628,
GRMZM2G399844, GRMZM2G400718, GRMZM2G401511, GRMZM2G402804, GRMZM2G403003, GRMZM2G403076, GRMZM2G403813, GRMZM2G406758, GRMZM2G407949, GRMZM2G408822, GRMZM2G409104, GRMZM2G409974, GRMZM2G410764, GRMZM2G411308, GRMZM2G412440, GRMZM2G412674, GRMZM2G414791, GRMZM2G414826, GRMZM2G415007, GRMZM2G416308, GRMZM2G416667, GRMZM2G417082, GRMZM2G417360, GRMZM2G417933, GRMZM2G420571,
GRMZM2G420910, GRMZM2G421429, GRMZM2G421690, GRMZM2G424553, GRMZM2G426004, GRMZM2G426242, GRMZM2G426469, GRMZM2G426703, GRMZM2G426735, GRMZM2G427618, GRMZM2G429113, GRMZM2G429955, GRMZM2G430729, GRMZM2G432176, GRMZM2G433067, GRMZM2G433216, GRMZM2G434301, GRMZM2G434445, GRMZM2G435034, GRMZM2G436593, GRMZM2G436710, GRMZM2G440020, GRMZM2G440330, GRMZM2G440949, GRMZM2G441583,
GRMZM2G445057, GRMZM2G446253, GRMZM2G446625, GRMZM2G446872, GRMZM2G448126, GRMZM2G448523, GRMZM2G448607, GRMZM2G448715, GRMZM2G450231, GRMZM2G450273, GRMZM2G451112, GRMZM2G451357, GRMZM2G453347, GRMZM2G454514, GRMZM2G455171, GRMZM2G457211, GRMZM2G458423, GRMZM2G459370, GRMZM2G460371, GRMZM2G461793, GRMZM2G465430, GRMZM2G466938, GRMZM2G467528, GRMZM2G469142, GRMZM2G470914,
GRMZM2G472382, GRMZM2G472547, GRMZM2G473389, GRMZM2G474252, GRMZM2G474256, GRMZM2G474462, GRMZM2G475505, GRMZM2G476357, GRMZM2G476886, GRMZM2G477113, GRMZM2G478568, GRMZM2G480380, GRMZM2G480381, GRMZM2G494186, GRMZM2G497870, GRMZM2G500685, GRMZM2G532127, GRMZM2G548489, GRMZM2G553379, GRMZM2G553675, GRMZM2G562681, GRMZM2G568427, GRMZM2G579588, GRMZM2G590450, GRMZM2G700040,
GRMZM2G700048, GRMZM2G700446, GRMZM2G700569, GRMZM2G700716, GRMZM2G700803, GRMZM2G700920, GRMZM2G701078, GRMZM2G701192, GRMZM2G701206, GRMZM2G701657, GRMZM2G702038, GRMZM2G702057, GRMZM2G702141, GRMZM2G702379, GRMZM2G702455, GRMZM2G702996, GRMZM2G703108, GRMZM2G703490, GRMZM2G703543, GRMZM2G703866, GRMZM2G704042, GRMZM2G704130, GRMZM2G704199, GRMZM2G704248, GRMZM2G704440,
GRMZM5G800033, GRMZM5G800535, GRMZM5G801352, GRMZM5G803308, GRMZM5G804658, GRMZM5G804783, GRMZM5G806947, GRMZM5G817283, GRMZM5G818105, GRMZM5G821372, GRMZM5G821439, GRMZM5G822098, GRMZM5G824921, GRMZM5G824964, GRMZM5G827002, GRMZM5G828179, GRMZM5G833124, GRMZM5G834040, GRMZM5G834205, GRMZM5G835794, GRMZM5G836182, GRMZM5G836429, GRMZM5G837621, GRMZM5G837876, GRMZM5G841015,
GRMZM5G841557, GRMZM5G841693, GRMZM5G842019, GRMZM5G842165, GRMZM5G842645, GRMZM5G845601, GRMZM5G845792, GRMZM5G848365, GRMZM5G850657, GRMZM5G851215, GRMZM5G852159, GRMZM5G852663, GRMZM5G852776, GRMZM5G857005, GRMZM5G859220, GRMZM5G862355, GRMZM5G863385, GRMZM5G864266, GRMZM5G866699, GRMZM5G867996, GRMZM5G869762, GRMZM5G871345, GRMZM5G872399, GRMZM5G872839, GRMZM5G873286,
GRMZM5G874545, GRMZM5G875954, GRMZM5G876616, GRMZM5G881739, GRMZM5G881846, GRMZM5G882680, GRMZM5G883468, GRMZM5G884242, GRMZM5G887633, GRMZM5G899390, GRMZM5G899414, GRMZM6G127817, GRMZM6G869379, MIR168a, MIR2118a, tga1

Family: TCP
